1,4-dihydroxy-2-naphthoate biosynthesis in Phocaeicola vulgatus ATCC 8482

Class: Quinol/quinone metabolism. Proteins placed by automatic annotation (unreviewed entries).

Sub-pathway: 1,4-dihydroxy-2-naphthoate from chorismate
Step 6 of 7: 1,4-dihydroxy-2-naphthoyl-CoA synthase (EC 4.1.3.36). Genes: menB (BVU_2417, A6L312)
  2-succinylbenzoyl-CoA + H(+) = 1,4-dihydroxy-2-naphthoyl-CoA + H2O [RHEA:26562]
